Photosynthesis > photophosphorylation > photosystem I > PS-I complex > component PsaO
Ananas comosus, MapMan bin assignment (PLAZA 5.0)

Identifier: 1.1.4.2.15
Parent bin: Photosynthesis > photophosphorylation > photosystem I > PS-I complex

Genes assigned to this bin (1):
- LOC109726565 (photosystem I subunit O)
